UDP-alpha-D-glucuronate biosynthesis in Nesterenkonia natronophila

Class: Nucleotide-sugar biosynthesis. Proteins placed by automatic annotation (unreviewed entries).

Sub-pathway: UDP-alpha-D-glucuronate from UDP-alpha-D-glucose
Step 1 of 1: UDP-glucose 6-dehydrogenase (EC 1.1.1.22). Genes: D3250_05040 (A0A3A4F5G5), D3250_03900 (A0A3A4G3R3)
  UDP-alpha-D-glucose + 2 NAD(+) + H2O = UDP-alpha-D-glucuronate + 2 NADH + 3 H(+) [RHEA:23596]
